Non-phosphorylated Entner-Doudoroff pathway in Peptoclostridium acidaminophilum DSM 3953

Genome GCF_000597865.1 (Clostridia); 3 of 11 orthologous groups present.

- CutA, Glyceraldehyde dehydrogenase large chain (COG1529; EC 1.2.99.8): EAL2_RS07795 (WP_038601956.1, 760 aa)
  D-glyceraldehyde + A + H2O = (R)-glycerate + AH2 + H(+)
- CutB, Glyceraldehyde dehydrogenase medium chain (COG1319; EC 1.2.99.8): EAL2_RS14465 (WP_025437068.1, 261 aa)
  D-glyceraldehyde + A + H2O = (R)-glycerate + AH2 + H(+)
- CutC, Glyceraldehyde dehydrogenase small chain (COG2080; EC 1.2.99.8): EAL2_RS14460 (WP_025437067.1, 149 aa)
  D-glyceraldehyde + A + H2O = (R)-glycerate + AH2 + H(+)
Not found in this genome: Gdh (COG1063), Gld (COG2303), Gnl (COG3386), GntK (COG3265), GntF (COG1070), Gad (COG4948), GckA (COG2379), GarK (COG1929)
